# Carubv10017630m.g targets

Organism: Capsella rubella
Source: PlantRegMap
Method: promoter motif matches that lie in conserved elements or pass the FunTFBS conservation filter

Targets with a functional binding site (FunTFBS) (15):
Carubv10001831m.g, Carubv10001850m.g, Carubv10006671m.g, Carubv10008230m.g, Carubv10008738m.g, Carubv10009552m.g, Carubv10012996m.g, Carubv10013136m.g, Carubv10016076m.g, Carubv10016642m.g, Carubv10017566m.g, Carubv10018663m.g, Carubv10019703m.g, Carubv10025578m.g, Carubv10027045m.g

Targets with a motif in a conserved element (117):
Carubv10018956m.g Carubv10005757m.g Carubv10013432m.g Carubv10013544m.g Carubv10021862m.g Carubv10001257m.g Carubv10010288m.g Carubv10015521m.g Carubv10018770m.g Carubv10013682m.g Carubv10000097m.g Carubv10009142m.g Carubv10016260m.g Carubv10020134m.g Carubv10024327m.g Carubv10001070m.g Carubv10009381m.g Carubv10018814m.g Carubv10008856m.g Carubv10017988m.g Carubv10026083m.g Carubv10013349m.g Carubv10016209m.g Carubv10013210m.g Carubv10000916m.g
Carubv10022757m.g Carubv10004183m.g Carubv10020674m.g Carubv10000767m.g Carubv10028575m.g Carubv10016476m.g Carubv10027582m.g Carubv10025415m.g Carubv10012494m.g Carubv10026104m.g Carubv10015530m.g Carubv10010248m.g Carubv10021184m.g Carubv10002067m.g Carubv10018477m.g Carubv10013971m.g Carubv10005583m.g Carubv10000202m.g Carubv10016038m.g Carubv10018002m.g Carubv10013138m.g Carubv10019612m.g Carubv10021649m.g Carubv10007559m.g Carubv10012030m.g
Carubv10004246m.g Carubv10015750m.g Carubv10009424m.g Carubv10017015m.g Carubv10027126m.g Carubv10016084m.g Carubv10019119m.g Carubv10017407m.g Carubv10005905m.g Carubv10001222m.g Carubv10018422m.g Carubv10005342m.g Carubv10005443m.g Carubv10012765m.g Carubv10017184m.g Carubv10025939m.g Carubv10012729m.g Carubv10013484m.g Carubv10008238m.g Carubv10014004m.g Carubv10011676m.g Carubv10007962m.g Carubv10008265m.g Carubv10007706m.g Carubv10011002m.g
Carubv10007130m.g Carubv10023591m.g Carubv10007484m.g Carubv10022616m.g Carubv10000720m.g Carubv10018327m.g Carubv10011587m.g Carubv10025501m.g Carubv10014087m.g Carubv10009719m.g Carubv10003718m.g Carubv10000170m.g Carubv10020536m.g Carubv10009676m.g Carubv10003096m.g Carubv10006579m.g Carubv10014969m.g Carubv10020681m.g Carubv10001193m.g Carubv10004248m.g Carubv10023701m.g Carubv10021371m.g Carubv10017860m.g Carubv10026514m.g Carubv10011072m.g
Carubv10016458m.g Carubv10019728m.g Carubv10002381m.g Carubv10008123m.g Carubv10002795m.g Carubv10013114m.g Carubv10013726m.g Carubv10005296m.g Carubv10005311m.g Carubv10025164m.g Carubv10024829m.g Carubv10001567m.g Carubv10000895m.g Carubv10008413m.g Carubv10002642m.g Carubv10027237m.g Carubv10002100m.g
